Myo-inositol biosynthesis in Lasiodiplodia theobromae

Class: Polyol metabolism. Proteins placed by automatic annotation (unreviewed entries).

Sub-pathway: myo-inositol from D-glucose 6-phosphate
Step 1 of 2: inositol-3-phosphate synthase (EC 5.5.1.4). Genes: INO1 (DBV05_g4946, A0A5N5DEW8)
  D-glucose 6-phosphate = 1D-myo-inositol 3-phosphate [RHEA:10716]
Step 2 of 2: inositol-phosphate phosphatase (EC 3.1.3.25). Genes: INM2_0 (DBV05_g12283, A0A5N5CUM4), qa-x_1 (DBV05_g11410, A0A5N5CX41), INM2_1 (DBV05_g5365, A0A5N5DDJ7), INM2_2 (DBV05_g1515, A0A5N5DSJ6)
  a myo-inositol phosphate + H2O = myo-inositol + phosphate [RHEA:24056]
